Organism: Medicago truncatula
Source: MapMan bin assignment (PLAZA 5.0)

Palmitoyl-ACP thioesterase (1):
Medtr1g109110

Glycerol-3-phosphate acyl transferase (1):
Medtr1g040500

MapMan bin: External stimuli response > symbiont > lipid biosynthesis
Identifier: 26.10.3
Parent bin: External stimuli response > symbiont
Child terms with annotated genes: External stimuli response > symbiont > lipid biosynthesis > palmitoyl-ACP thioesterase (FatM) (1); External stimuli response > symbiont > lipid biosynthesis > glycerol-3-phosphate acyl transferase (RAM2) (1)
